# Photosynthesis > photophosphorylation > chlororespiration > NADH dehydrogenase-like (NDH) complex > subcomplex B > component PnsB2/NDF2

Organism: Helianthus annuus
Source: MapMan bin assignment (PLAZA 5.0)

Genes assigned to this bin (1):
- HanXRQChr02g0054161

Identifier: 1.1.8.1.3.2
Parent bin: Photosynthesis > photophosphorylation > chlororespiration > NADH dehydrogenase-like (NDH) complex > subcomplex B
